Glycerol degradation via glycerol kinase pathway in Sugiyamaella lignohabitans

Class: Polyol metabolism. Proteins placed by automatic annotation (unreviewed entries).

Other members. Genes: GUT1 (AWJ20_4926, A0A167EEH8)
